# Glutathione metabolism - Citromicrobium sp. JL477
KEGG pathway cij00480
Organism: Citromicrobium sp. JL477 (Prokaryotes > Bacteria > Alphaproteobacteria > Citromicrobium)
Projected from a reference pathway through KEGG orthologs, so not all of it need apply to this organism.
Only part of this genome's gene assignments is listed here.
Class: Metabolism > Metabolism of other amino acids

Reactions:
5-Oxoproline => L-Glutamate. ATP + 5-Oxoproline + 2 H2O <=> ADP + Orthophosphate + L-Glutamate (R00251, EC 3.5.2.9). Catalysed by 5-oxoprolinase (ATP-hydrolysing): WG74_04930.
Cys-Gly => Glycine + L-Cysteine. Cys-Gly + H2O <=> L-Cysteine + Glycine (R00899, EC 3.4.11.2). Catalysed by aminopeptidase N: pepN (WG74_02480).
R-S-Cysteinylglycine => S-Substituted L-cysteine + Glycine. R-S-Cysteinylglycine + H2O <=> S-Substituted L-cysteine + Glycine (R04951, EC 3.4.11.2). Catalysed by aminopeptidase N: pepN.
Glutathione => Glutathione disulfide. 2 Glutathione + ROOH <=> Glutathione disulfide + H2O + ROH (R12578, EC 1.11.1.27). Catalysed by glutaredoxin/glutathione-dependent peroxiredoxin: WG74_10650.
